NAD(+) biosynthesis in Microcella putealis

Class: Cofactor biosynthesis. Proteins placed by automatic annotation (unreviewed entries).

Sub-pathway: iminoaspartate from L-aspartate (oxidase route)
Step 1 of 1: L-aspartate oxidase (EC 1.4.3.16). Genes: EV141_0247 (A0A4V2EXC7)
  L-aspartate + O2 = iminosuccinate + H2O2 [RHEA:25876]

Sub-pathway: nicotinate D-ribonucleotide from nicotinate
Step 1 of 1: nicotinate phosphoribosyltransferase (EC 6.3.4.21). Genes: EV141_0663 (A0A4Q7LY89)
  5-phospho-alpha-D-ribose 1-diphosphate + nicotinate + ATP + H2O = nicotinate beta-D-ribonucleotide + ADP + phosphate + diphosphate [RHEA:36163]

Sub-pathway: quinolinate from L-kynurenine
Step 2 of 3: kynureninase (EC 3.7.1.3). Genes: EV141_1783 (A0A4Q7LNN0)
  3-hydroxy-L-kynurenine + H2O = 3-hydroxyanthranilate + L-alanine + H(+) [RHEA:25143]
  L-kynurenine + H2O = anthranilate + L-alanine + H(+) [RHEA:16813]

Sub-pathway: quinolinate from iminoaspartate
Step 1 of 1: quinolinate synthase (EC 2.5.1.72). Genes: nadA (EV141_0248, A0A4Q7LWF3)
  iminosuccinate + dihydroxyacetone phosphate = quinolinate + phosphate + 2 H2O + H(+) [RHEA:25888]

Sub-pathway: nicotinate D-ribonucleotide from quinolinate
Step 1 of 1: nicotinate-nucleotide diphosphorylase (carboxylating) (EC 2.4.2.19). Genes: EV141_0246 (A0A4Q7LYD1)
  nicotinate beta-D-ribonucleotide + CO2 + diphosphate = quinolinate + 5-phospho-alpha-D-ribose 1-diphosphate + 2 H(+) [RHEA:12733]

Sub-pathway: deamido-NAD(+) from nicotinate D-ribonucleotide
Step 1 of 1: nicotinate-nucleotide adenylyltransferase (EC 2.7.7.18). Genes: nadD (EV141_0543, A0A4Q7LY18)
  nicotinate beta-D-ribonucleotide + ATP + H(+) = deamido-NAD(+) + diphosphate [RHEA:22860]

Sub-pathway: NAD(+) from deamido-NAD(+) (L-Gln route)
Step 1 of 1: NAD(+) synthase (glutamine-hydrolyzing) (EC 6.3.5.1). Genes: nadE (EV141_0193, A0A4V2EXC2)
  deamido-NAD(+) + L-glutamine + ATP + H2O = L-glutamate + AMP + diphosphate + NAD(+) + H(+) [RHEA:24384]
